# Solute transport > carrier-mediated transport > TOC superfamily

Organism: Allium sativum
Source: MapMan bin assignment (PLAZA 5.0)

Solute transport > carrier-mediated transport > TOC superfamily > sugar efflux transporter (SWEET) (44):
Asa6G00470, Asa5G05964, Asa0G03900, Asa8G02108, Asa6G04587, Asa2G02061, Asa6G01509, Asa3G02607, Asa3G02420, Asa1G01226, Asa0G04457, Asa8G04921, Asa5G00451, Asa8G00212, Asa2G05049, Asa2G07033, Asa2G01431, Asa8G00631, Asa2G07032, Asa5G00452, Asa7G01759, Asa2G05060, Asa7G01152, Asa6G00924, Asa3G03715,
Asa2G05046, Asa0G04458, Asa8G00624, Asa7G06907, Asa8G00629, Asa1G04426, Asa5G05357, Asa2G05056, Asa8G00611, Asa4G02246, Asa8G00607, Asa7G03377, Asa2G05048, Asa7G03379, Asa6G02036, Asa3G03618, Asa3G01349, Asa5G01067, Asa8G00627

Solute transport > carrier-mediated transport > TOC superfamily > transport protein (TSUP) (11):
- Asa4G05969
- Asa2G00337
- Asa6G06002
- Asa6G06757
- Asa4G01472
- Asa2G00338
- Asa8G03181
- Asa0G04603
- Asa5G01625
- Asa6G05998
- Asa2G00340

Solute transport > carrier-mediated transport > TOC superfamily > transport protein (NiCoT) (4):
Asa0G03654, Asa6G03333, Asa5G03674, Asa6G05246

Identifier: 24.2.6
Parent bin: Solute transport > carrier-mediated transport
Child terms with annotated genes: Solute transport > carrier-mediated transport > TOC superfamily > sugar efflux transporter (SWEET) (44); Solute transport > carrier-mediated transport > TOC superfamily > transport protein (TSUP) (11); Solute transport > carrier-mediated transport > TOC superfamily > transport protein (NiCoT) (4)
